Organism: Sodiomyces alkalinus F11. Proteins placed by automatic annotation (unreviewed entries).

Sub-pathway: L-kynurenine from L-tryptophan
Step 2 of 2: arylformamidase (EC 3.5.1.9). Genes: SODALDRAFT_349008 (A0A3N2Q282)
  N-formyl-L-kynurenine + H2O = L-kynurenine + formate + H(+) [RHEA:13009]

Pathway: L-tryptophan degradation via kynurenine pathway (amino-acid degradation) in Sodiomyces alkalinus F11.
